One subsystem of AGORA2 Paeniclostridium sordellii R15892, a genome-scale metabolic model of Paeniclostridium sordellii R15892, version 2.01: 9 reactions and 10 genes.
Reactions are grouped by the subsystem they have in other AGORA2 strains.

1. D-Fructose 1-Phosphate D-Glyceraldehyde-3-Phosphate-Lyase, EC 4.1.2.13
   D-Fructose 1-phosphate ⇌ Dihydroxyacetone phosphate + D-Glyceraldehyde  (cytoplasm)
   Genes: Paeniclostridium_sordellii_R15892__.RAST.CDS.2909

2. L-fucose isomerase, EC 5.3.1.25
   L-fucose ⇌ L-fuculose  (cytoplasm)
   Genes: Paeniclostridium_sordellii_R15892__.RAST.CDS.762

3. L-fuculokinase, EC 2.7.1.51
   ATP + L-fuculose → ADP + L-Fuculose 1-phosphate + H+  (cytoplasm)
   Genes: Paeniclostridium_sordellii_R15892__.RAST.CDS.761

4. Mannose-1-Phosphate Guanylyltransferase (GDP), EC 2.7.7.22
   GDP + H+ + D-Mannose 1-phosphate → GDP-alpha-D-mannose(2-) + phosphate  (cytoplasm)
   Genes: Paeniclostridium_sordellii_R15892__.RAST.CDS.2300

5. GDP-D-Mannose Dehydratase, EC 4.2.1.47
   GDP-alpha-D-mannose(2-) → GDP-4-dehydro-6-deoxy-alpha-D-mannose(2-) + H2O  (cytoplasm)
   Genes: Paeniclostridium_sordellii_R15892__.RAST.CDS.2301

6. GDP-L-Fucose Synthase, EC 1.1.1.271
   GDP-4-dehydro-6-deoxy-alpha-D-mannose(2-) + H+ + NADPH → GDP-L-fucose(2-) + NADP+  (cytoplasm)
   Genes: Paeniclostridium_sordellii_R15892__.RAST.CDS.2302

7. Alpha-galactosidase (EC 3.2.1.22)
   H2O + mannotriose (beta-1,4) ⇌ D-Galactose + Melibiose  (cytoplasm)
   Genes: Paeniclostridium_sordellii_R15892__.RAST.CDS.1391

8. Phosphomannomutase, EC 5.4.2.8
   D-Mannose 1-phosphate ⇌ D-Mannose 6-phosphate  (cytoplasm)
   Genes: Paeniclostridium_sordellii_R15892__.RAST.CDS.2299 or Paeniclostridium_sordellii_R15892__.RAST.CDS.2020

9. Mannose-6-Phosphate Isomerase, EC 5.3.1.8
   D-Mannose 6-phosphate ⇌ D-Fructose 6-phosphate  (cytoplasm)
   Genes: Paeniclostridium_sordellii_R15892__.RAST.CDS.2313

Subsystem: Fructose and mannose metabolism